Nonribosomal peptide structures - Deinococcus gobiensis
KEGG pathway dgo01054
Organism: Deinococcus gobiensis (Prokaryotes > Bacteria > Deinococcota > Deinococcus)
Derived from the reference map by orthology, which does not show that the pathway is active here.
Class: Metabolism > Metabolism of terpenoids and polyketides

## Genes
- DGo_CA2686: Aspartate racemase family protein [K01779; EC 5.1.1.13]

## Compounds on the reference map, across all species
L-Serine; Viomycin; Bleomycin B2; Microcystin LR; Gramicidin S; Pristinamycin IA; Mycosubtilin; Tyrocidine; Fengycin; Surfactin; Lichenysin D; Iturin A; Bacillomycin D; Syringomycin; Bacitracin A; Aminomalonyl-[acp]; Colibactin
